293424.17 (emmamglass/bacterialvaginosis_interactions): Tyrosine metabolism
Organism: uncultured Gardnerella sp.
5 reactions and 5 genes.
The model file names no subsystems; reactions are grouped by the subsystem or pathway that their identifiers have in BiGG, VMH, KEGG or MetaCyc, so a group may be only a fragment of its pathway.
The model names genes by KEGG entries, such as aad:TC41_0457. These are probably homologs, not this organism's own genes.

- 5-Carboxy-2-oxohept-3-enedioate + H+ => 2-Hydroxyhepta-2,4-dienedioate + CO2 in the cytosol. 5-Oxopent-3-ene-1,2,5-tricarboxylate carboxy-lyase (EC 4.1.1.68), encoded by aad:TC41_0457.
- 2-Oxohept-3-enedioate <=> 2-Hydroxyhepta-2,4-dienedioate in the cytosol. rxn02885 (EC 5.3.2.M1, 5.3.3.-), encoded by aad:TC41_0457.
- p-hydroxyphenylpyruvate => 4-Hydroxy-enol-phenylpyruvate in the cytosol. 3-(4-Hydroxyphenyl)pyruvate keto-enol-isomerase (EC 5.3.2.1), encoded by sye:Syncc9902_1470.
- 3,4-Dihydroxymandelaldehyde + NADH + H+ <=> 3,4-Dihydroxyphenylethyleneglycol + NAD in the cytosol. 3,4-Dihydroxyphenylglycolaldehyde Reductase (EC 1.1.1.1), encoded by gvg:HMPREF0421_20841 or gvh:HMPREF9231_0240.
- O2 + L-Dopa => 4-(L-Alanin-3-yl)-2-hydroxy-cis,cis-muconate 6-semialdehyde + H+ in the cytosol. 3,4-Dihydroxy-L-Phenylalanine:Oxygen 4,5-Oxidoreductase (Recyclizing) (EC 1.13.11.-, 1.13.11.29), encoded by mtv:RVBD_0781.

Genes: aad:TC41_0457, sye:Syncc9902_1470, gvg:HMPREF0421_20841, gvh:HMPREF9231_0240, mtv:RVBD_0781